# RNA processing > RNA export > TREX-2 ribonucleoparticle (RNP) trafficking complex > centrin component CEN1/2

Organism: Marchantia polymorpha
Source: MapMan bin assignment (MapMan store resource 538)

Genes assigned to this bin (1):
- mapoly0103s0016

Identifier: 16.3.3.3
Parent bin: RNA processing > RNA export > TREX-2 ribonucleoparticle (RNP) trafficking complex
